# HBEGF
Organism: Macaca mulatta

Receptors in cell-cell communication lists:
1. CD44: listed by ConnectomeDB2025; inferred from the human pair; PMID 7532176
2. CD9: listed by ConnectomeDB2025; inferred from the human pair; PMID 11735113
3. EGFR (Epidermal growth factor receptor): listed by ConnectomeDB2025; inferred from the human pair; PMID 11228164, 12725245, 9135143
4. ERBB2: listed by ConnectomeDB2025; inferred from the human pair; PMID 12958167
5. ERBB3: listed by ConnectomeDB2025; inferred from the human pair; PMID 8626392
6. ERBB4: listed by ConnectomeDB2025; inferred from the human pair; PMID 9135143